Organism: Stutzerimonas zhaodongensis. Proteins placed by automatic annotation (unreviewed entries).

Sub-pathway: protein N(6)-(lipoyl)lysine from octanoyl-[acyl-carrier-protein]
Step 1 of 2: lipoyl(octanoyl) transferase (EC 2.3.1.181). Genes: lipB (EA797_02790, A0A3M2HPP4)
  octanoyl-[ACP] + L-lysyl-[protein] = N(6)-octanoyl-L-lysyl-[protein] + holo-[ACP] + H(+) [RHEA:17665]
Step 2 of 2: lipoyl synthase (EC 2.8.1.8). Genes: lipA (EA797_02795, A0A3M2HZZ1)
  [[Fe-S] cluster scaffold protein carrying a second [4Fe-4S](2+) cluster] + N(6)-octanoyl-L-lysyl-[protein] + 2 oxidized [2Fe-2S]-[ferredoxin] + 2 S-adenosyl-L-methionine + 4 H(+) = [[Fe-S] cluster scaffold protein] + N(6)-[(R)-dihydrolipoyl]-L-lysyl-[protein] + 4 Fe(3+) + 2 hydrogen sulfide + 2 5'-deoxyadenosine + 2 L-methionine + 2 reduced [2Fe-2S]-[ferredoxin] [RHEA:16585]

Pathway: protein lipoylation via endogenous pathway (protein modification) in Stutzerimonas zhaodongensis.
